Nitrate reduction (assimilation) in Allocatelliglobosispora scoriae

Class: Nitrogen metabolism. Proteins placed by automatic annotation (unreviewed entries).

Member: assimilatory sulfite reductase (ferredoxin) (EC 1.8.7.1). Genes: F4553_004890 (A0A841BXW0)
  hydrogen sulfide + 6 oxidized [2Fe-2S]-[ferredoxin] + 3 H2O = sulfite + 6 reduced [2Fe-2S]-[ferredoxin] + 7 H(+) [RHEA:23132]
